L-leucine biosynthesis in Virgibacillus phasianinus

Class: Amino-acid biosynthesis. Proteins placed by automatic annotation (unreviewed entries).

Sub-pathway: L-leucine from 3-methyl-2-oxobutanoate
Step 1 of 4: 2-isopropylmalate synthase (EC 2.3.3.13). Genes: leuA (CFK37_17115, A0A220U7N7)
  3-methyl-2-oxobutanoate + acetyl-CoA + H2O = (2S)-2-isopropylmalate + CoA + H(+) [RHEA:21524]
Step 2 of 4: 3-isopropylmalate dehydratase (EC 4.2.1.33). Genes: leuD (CFK37_10230, A0A220U2W2), leuD (CFK37_17100, A0A220U6N2), leuC (CFK37_17105, A0A220U7C5)
  (2R,3S)-3-isopropylmalate = (2S)-2-isopropylmalate [RHEA:32287]
Step 3 of 4: 3-isopropylmalate dehydrogenase (EC 1.1.1.85). Genes: leuB (CFK37_17110, A0A220U713)
  (2R,3S)-3-isopropylmalate + NAD(+) = 4-methyl-2-oxopentanoate + CO2 + NADH [RHEA:32271]
Step 4 of 4: branched-chain-amino-acid transaminase (EC 2.6.1.42). Genes: CFK37_17180 (A0A220U796)
  L-leucine + 2-oxoglutarate = 4-methyl-2-oxopentanoate + L-glutamate [RHEA:18321]
  L-valine + 2-oxoglutarate = 3-methyl-2-oxobutanoate + L-glutamate [RHEA:24813]
  L-isoleucine + 2-oxoglutarate = (S)-3-methyl-2-oxopentanoate + L-glutamate [RHEA:24801]
